A KEGG organism pathway
Organism: Paenibacillus mucilaginosus KNP414 (Prokaryotes > Bacteria > Bacilli > Paenibacillus)
Projected from a reference pathway through KEGG orthologs, so not all of it need apply to this organism.

[Reaction sequence 1]
Step 1: L-Aspartate => 4-Phospho-L-aspartate. ATP + L-Aspartate <=> ADP + 4-Phospho-L-aspartate (R00480, EC 2.7.2.4). Catalysed by aspartate kinase: lysC (KNP414_02658), dapG (KNP414_05757).
Step 2: 4-Phospho-L-aspartate => L-Aspartate 4-semialdehyde. L-Aspartate 4-semialdehyde + Orthophosphate + NADP+ <=> 4-Phospho-L-aspartate + NADPH + H+ (R02291, EC 1.2.1.11). Catalysed by aspartate-semialdehyde dehydrogenase: KNP414_06141, asd (KNP414_05758).
Step 3: L-Aspartate 4-semialdehyde <=> L-Homoserine. L-Homoserine + NAD+ <=> L-Aspartate 4-semialdehyde + NADH + H+ (R01773, EC 1.1.1.3). Catalysed by homoserine dehydrogenase: hom (KNP414_06428). Alternatively: L-Homoserine + NADP+ <=> L-Aspartate 4-semialdehyde + NADPH + H+ (R01775, EC 1.1.1.3). Catalysed by homoserine dehydrogenase: hom.
Step 4: L-Homoserine => O-Phospho-L-homoserine. ATP + L-Homoserine <=> ADP + O-Phospho-L-homoserine (R01771, EC 2.7.1.39). Catalysed by homoserine kinase: KNP414_06427; homoserine kinase type II: KNP414_03972.
Step 5: O-Phospho-L-homoserine => L-Threonine. O-Phospho-L-homoserine + H2O <=> L-Threonine + Orthophosphate (R01466, EC 4.2.3.1). Catalysed by threonine synthase: KNP414_02856, KNP414_03493, KNP414_06872.

[Reaction sequence 2]
Step 1: 3-Phospho-D-glycerate <=> 3-Phosphonooxypyruvate. 3-Phospho-D-glycerate + NAD+ <=> 3-Phosphonooxypyruvate + NADH + H+ (R01513, EC 1.1.1.95). Catalysed by D-3-phosphoglycerate dehydrogenase / 2-oxoglutarate reductase: KNP414_02744.
Step 2: 3-Phosphonooxypyruvate <=> O-Phospho-L-serine. O-Phospho-L-serine + 2-Oxoglutarate <=> 3-Phosphonooxypyruvate + L-Glutamate (R04173, EC 2.6.1.52). Catalysed by phosphoserine aminotransferase: serC (KNP414_06705).
Step 3: O-Phospho-L-serine => L-Serine. O-Phospho-L-serine + H2O <=> L-Serine + Orthophosphate (R00582, EC 3.1.3.3). Catalysed by phosphoserine phosphatase: ysaA (KNP414_02919).

[Reaction sequence 3]
Step 1: Glycine + Lipoylprotein <=> [Protein]-S8-aminomethyldihydrolipoyllysine + CO2 (R03425, EC 1.4.4.2). Catalysed by glycine cleavage system P protein (glycine dehydrogenase) subunit 1: gcvPA (KNP414_07402); glycine cleavage system P protein (glycine dehydrogenase) subunit 2: gcvPB (KNP414_07403).
Step 2: [Protein]-S8-aminomethyldihydrolipoyllysine + Tetrahydrofolate <=> Dihydrolipoylprotein + 5,10-Methylenetetrahydrofolate + Ammonia (R04125, EC 2.1.2.10). Catalysed by glycine cleavage system T protein (aminomethyltransferase): gcvT (KNP414_07401).
Step 3: Dihydrolipoylprotein => Lipoylprotein. Dihydrolipoylprotein + NAD+ <=> Lipoylprotein + NADH + H+ (R03815, EC 1.8.1.4). Catalysed by dihydrolipoyl dehydrogenase: bfmBC (KNP414_02693), pdhD (KNP414_06346).
Step 4: From the substrate of step 2: Glycine + Tetrahydrofolate => Ammonia + 5,10-Methylenetetrahydrofolate. Glycine + Tetrahydrofolate + NAD+ <=> 5,10-Methylenetetrahydrofolate + Ammonia + CO2 + NADH + H+ (R01221, EC 1.4.1.27). Catalysed by glycine cleavage system P protein (glycine dehydrogenase) subunit 1: gcvPA; glycine cleavage system P protein (glycine dehydrogenase) subunit 2: gcvPB; dihydrolipoyl dehydrogenase: bfmBC, pdhD; glycine cleavage system T protein (aminomethyltransferase): gcvT; glycine cleavage system H protein: gcvH (KNP414_00753), gcvH2 (KNP414_07400).

[Reaction sequence 4 (genes listed for only part of it)]
Step 1: Betaine => N,N-Dimethylglycine. Reaction R13016. No gene is listed for this step.
Step 2: N,N-Dimethylglycine => Sarcosine. Reaction R01564 or R01565 or R13028. No gene is listed for this step.
Step 3: Sarcosine => Glycine. Sarcosine + H2O + Oxygen <=> Glycine + Formaldehyde + Hydrogen peroxide (R00610, EC 1.5.3.1). Catalysed by sarcosine oxidase: KNP414_04974.
Step 4: Glycine <=> L-Serine. 5,10-Methylenetetrahydrofolate + Glycine + H2O <=> Tetrahydrofolate + L-Serine (R00945, EC 2.1.2.1). Catalysed by glycine hydroxymethyltransferase: glyA (KNP414_00043).
Step 5: L-Serine => Pyruvate. L-Serine <=> Pyruvate + Ammonia (R00220, EC 4.3.1.17, 4.3.1.19). Catalysed by L-serine dehydratase: KNP414_05049, KNP414_05050; threonine dehydratase: ilvA (KNP414_06600).

[Further reactions]
* L-Aspartate 4-semialdehyde => L-2,4-Diaminobutanoate. L-Glutamate + L-Aspartate 4-semialdehyde <=> 2-Oxoglutarate + L-2,4-Diaminobutanoate (R06977, EC 2.6.1.76). Catalysed by diaminobutyrate-2-oxoglutarate transaminase: rhbA (KNP414_07060), KNP414_05130.
* Betaine aldehyde => Betaine. Betaine aldehyde + NAD+ + H2O <=> Betaine + NADH + 2 H+ (R02565, EC 1.2.1.8). Catalysed by betaine-aldehyde dehydrogenase: KNP414_07441.
* Betaine aldehyde => Betaine. Betaine aldehyde + NADP+ + H2O <=> Betaine + NADPH + 2 H+ (R02566, EC 1.2.1.8). Catalysed by betaine-aldehyde dehydrogenase: KNP414_07441.
* L-2,4-Diaminobutanoate => 1,3-Diaminopropane. L-2,4-Diaminobutanoate <=> 1,3-Diaminopropane + CO2 (R07650, EC 4.1.1.86). Catalysed by L-2,4-diaminobutyrate decarboxylase: KNP414_07059.
* L-Threonine => 2-Oxobutanoate. L-Threonine <=> 2-Oxobutanoate + Ammonia (R00996, EC 4.3.1.19). Catalysed by threonine dehydratase: ilvA.
* L-Serine <=> D-Serine (R00589, EC 5.1.1.10). Catalysed by amino-acid racemase: ygeA (KNP414_02511).
* L-Serine => Phosphatidylserine. CDP-diacylglycerol + L-Serine <=> CMP + Phosphatidylserine (R01800, EC 2.7.8.8). Catalysed by CDP-diacylglycerol---serine O-phosphatidyltransferase: KNP414_07550.
* L-Serine => L-Tryptophan. L-Serine + Indoleglycerol phosphate <=> L-Tryptophan + D-Glyceraldehyde 3-phosphate + H2O (R02722, EC 4.2.1.20). Catalysed by tryptophan synthase alpha chain: KNP414_02797; tryptophan synthase beta chain: trpB (KNP414_02796).
* D-Glycerate <=> Hydroxypyruvate. D-Glycerate + NAD+ <=> Hydroxypyruvate + NADH + H+ (R01388, EC 1.1.1.29, 1.1.1.81). Catalysed by glycerate dehydrogenase: KNP414_00592, KNP414_01817; glyoxylate/hydroxypyruvate/2-ketogluconate reductase: KNP414_03014.
* D-Glycerate <=> Hydroxypyruvate. D-Glycerate + NADP+ <=> Hydroxypyruvate + NADPH + H+ (R01392, EC 1.1.1.79, 1.1.1.81). Catalysed by glyoxylate/hydroxypyruvate/2-ketogluconate reductase: KNP414_03014.
* D-Glycerate => 2-Phospho-D-glycerate. D-Glycerate + ATP <=> 2-Phospho-D-glycerate + ADP (R08572, EC 2.7.1.165). Catalysed by glycerate 2-kinase: KNP414_01818, KNP414_04894.
* 2-Phospho-D-glycerate <=> 3-Phospho-D-glycerate (R01518, EC 5.4.2.11, 5.4.2.12). Catalysed by 2,3-bisphosphoglycerate-dependent phosphoglycerate mutase: KNP414_03168, KNP414_00353; 2,3-bisphosphoglycerate-independent phosphoglycerate mutase: gpmI (KNP414_00220); 2,3-bisphosphoglycerate-dependent phosphoglycerate mutase: KNP414_02803, KNP414_06143.

[Compounds on the reference map, across all species]
CO2; Ammonia; Pyruvate; Glycine; Glyoxylate; L-Aspartate; L-Serine; L-Tryptophan; L-Cysteine; Tetrahydrofolate; 2-Oxobutanoate; Choline; 5,10-Methylenetetrahydrofolate; Hydroxypyruvate; L-Threonine; 3-Phospho-D-glycerate; Sarcosine; D-Glycerate; L-Homoserine; Creatine; 5-Aminolevulinate; L-Aspartate 4-semialdehyde; Methylglyoxal; Betaine aldehyde; Guanidinoacetate; 2-Phospho-D-glycerate; Betaine; D-Serine; 1,3-Diaminopropane; O-Phospho-L-serine; N,N-Dimethylglycine; O-Phospho-L-homoserine; [Protein]-S8-aminomethyldihydrolipoyllysine; Aminoacetone; Lipoylprotein; L-Cystathionine; Phosphatidylserine; Dihydrolipoylprotein; 4-Phospho-L-aspartate; (R)-1-Aminopropan-2-ol; 3-Phosphonooxypyruvate; L-2,4-Diaminobutanoate; L-2-Amino-3-oxobutanoic acid; L-Allothreonine; Ectoine; N(gamma)-Acetyldiaminobutyrate; 5-Hydroxyectoine; N(alpha)-Acetyl-L-2,4-diaminobutyrate

Name of this pathway: Glycine, serine and threonine metabolism - Paenibacillus mucilaginosus KNP414
KEGG pathway pms00260
Class: Metabolism > Amino acid metabolism

Serine is derived from 3-phospho-D-glycerate, an intermediate of glycolysis, and glycine is derived from serine. Threonine is an essential amino acid, which animals cannot synthesize. In bacteria and plants, threonine is derived from aspartate.

[Modules complete in this genome]
* Serine biosynthesis, glycerate-3P => serine (M00020)
* Threonine biosynthesis, aspartate => homoserine => threonine (M00018)
* Glycine cleavage system (M00621)

[Related pathways]
* Glycolysis / Gluconeogenesis; Citrate cycle (TCA cycle); Purine metabolism; Alanine, aspartate and glutamate metabolism; Cysteine and methionine metabolism; Valine, leucine and isoleucine biosynthesis; Lysine biosynthesis; Arginine and proline metabolism; Cyanoamino acid metabolism; D-Amino acid metabolism; Glycerophospholipid metabolism; Sphingolipid metabolism; Pyruvate metabolism; Glyoxylate and dicarboxylate metabolism; Propanoate metabolism; Methane metabolism; Porphyrin metabolism; Sulfur metabolism
